Pyrimidine biosynthesis in Porphyromonas gingivalis W83

Genome GCF_000007585.1 (Bacteroidota); 8 of 10 orthologous groups present.

- PyrB, Asparta (COG0540; Hte carbamoyltransferase, catalytic subunit): PG_RS01585 (WP_004584886.1, 304 aa)
- AllB, Dihydroorotase (COG0044; EC 3.5.2.3): PG_RS04040 (WP_005875196.1, 449 aa)
  (S)-dihydroorotate + H2O = N-carbamoyl-L-aspartate + H(+)
- PyrD, Dihydroorotate dehydrogenase (COG0167; EC 1.3.5.2): PG_RS04685 (WP_010956199.1, 307 aa), PG_RS09075 (WP_004583708.1, 326 aa)
  (S)-dihydroorotate + a quinone = orotate + a quinol
- PyrE, Orotate phosphoribosyltransferase (COG0461; EC 2.4.2.10): PG_RS05955 (WP_005873430.1, 210 aa)
  orotidine 5'-phosphate + diphosphate = orotate + 5-phospho-alpha-D-ribose 1-diphosphate
- PyrF, Orotidine-5'-phosphate decarboxylase (COG0284; EC 4.1.1.23): PG_RS00330 (WP_005873952.1, 276 aa)
  orotidine 5'-phosphate + H(+) = UMP + CO2
- Adk, Adenylate kinase (COG0563; EC 2.7.4.3): PG_RS03470 (WP_005873919.1, 194 aa)
  AMP + ATP = 2 ADP
- PyrH, Uridylate kinase (COG0528; EC 2.7.4.22): PG_RS08370 (WP_005873990.1, 239 aa)
  UMP + ATP = UDP + ADP
- PyrG, CTP synthase (UTP-ammonia lyase) (COG0504; EC 6.3.4.2): PG_RS02325 (WP_010956056.1, 539 aa)
  UTP + L-glutamine + ATP + H2O = CTP + L-glutamate + ADP + phosphate + 2 H(+)
Not found in this genome: PyrC (COG0418), Ndk (COG0105)
